D-ribose degradation in Mucor lusitanicus CBS 277.49

Class: Carbohydrate metabolism. Proteins placed by automatic annotation (unreviewed entries).

Sub-pathway: D-ribose 5-phosphate from beta-D-ribopyranose
Step 2 of 2: ribokinase (EC 2.7.1.15). Genes: MUCCIDRAFT_163511 (A0A168LUZ1)
  D-ribose + ATP = D-ribose 5-phosphate + ADP + H(+) [RHEA:13697]
